# Vesicle trafficking > target membrane tethering > COG (Conserved-Oligomeric Golgi) complex

Organism: Galdieria sulphuraria
Source: MapMan bin assignment (Mercator4 X4, Ensembl Plants 39)

Vesicle trafficking > target membrane tethering > COG (Conserved-Oligomeric Golgi) complex > COG3 component (1):
Gasu_13090

Vesicle trafficking > target membrane tethering > COG (Conserved-Oligomeric Golgi) complex > COG4 component (1):
Gasu_57250

Vesicle trafficking > target membrane tethering > COG (Conserved-Oligomeric Golgi) complex > COG6 component (1):
- Gasu_26680 (uncharacterized protein)

Vesicle trafficking > target membrane tethering > COG (Conserved-Oligomeric Golgi) complex > COG8 component (1):
- Gasu_08810 (uncharacterized protein)

Identifier: 22.7.2
Parent bin: Vesicle trafficking > target membrane tethering
Child terms with annotated genes: Vesicle trafficking > target membrane tethering > COG (Conserved-Oligomeric Golgi) complex > COG3 component (1); Vesicle trafficking > target membrane tethering > COG (Conserved-Oligomeric Golgi) complex > COG4 component (1); Vesicle trafficking > target membrane tethering > COG (Conserved-Oligomeric Golgi) complex > COG6 component (1); Vesicle trafficking > target membrane tethering > COG (Conserved-Oligomeric Golgi) complex > COG8 component (1)
